Organism: Lotus japonicus
Source: MapMan bin assignment (PLAZA 5.0)

Genes assigned to this bin (1):
- Lj3g0000851

MapMan bin: Lipid metabolism > fatty acid biosynthesis > acetyl-CoA generation > plastidial pyruvate dehydrogenase complex > E1 pyruvate dehydrogenase subcomplex > subunit alpha
Identifier: 5.1.2.2.1.1
Parent bin: Lipid metabolism > fatty acid biosynthesis > acetyl-CoA generation > plastidial pyruvate dehydrogenase complex > E1 pyruvate dehydrogenase subcomplex
